Organism: Carpinus fangiana
Source: MapMan bin assignment (PLAZA 5.0)

Genes assigned to this bin (6):
Cfa014638, Cfa012871, Cfa008458, Cfa018485, Cfa004940, Cfa003280

MapMan bin: Cell wall organisation > cell wall proteins > hydroxyproline-rich glycoprotein activities > extensin activities > LRR-domain extensin
Identifier: 21.4.1.3.2
Parent bin: Cell wall organisation > cell wall proteins > hydroxyproline-rich glycoprotein activities > extensin activities
